Cellular respiration > tricarboxylic acid cycle > isocitrate dehydrogenase heterodimer
Zoysia japonica ssp. nagirizaki, MapMan bin assignment (PLAZA 5.0)

Identifier: 2.3.3
Parent bin: Cellular respiration > tricarboxylic acid cycle
Child terms with annotated genes: Cellular respiration > tricarboxylic acid cycle > isocitrate dehydrogenase heterodimer > catalytic component (2); Cellular respiration > tricarboxylic acid cycle > isocitrate dehydrogenase heterodimer > regulatory component (3)

Cellular respiration > tricarboxylic acid cycle > isocitrate dehydrogenase heterodimer > catalytic component (2):
Zjn_sc00026.1.g02430.1.sm.mkhc, Zjn_sc00043.1.g02860.1.sm.mkhc

Cellular respiration > tricarboxylic acid cycle > isocitrate dehydrogenase heterodimer > regulatory component (3):
- Zjn_sc00006.1.g00630.1.am.mkhc
- Zjn_sc00017.1.g01640.1.sm.mkhc
- Zjn_sc00056.1.g00470.1.am.mkhc
